Organism: Pisum sativum
Source: MapMan bin assignment (PLAZA 5.0)

Catalytic component (2):
Psat0s1802g0120, Psat0s2070g0160

Membrane-anchor component (1):
Psat2g137640

MapMan bin: Protein modification > glycosylation > N-linked glycosylation > dolichol-phosphate-linked oligosaccharide precursor assembly > ALG13-ALG14 UDP-N-acetylglucosamine transferase heterodimer
Identifier: 18.1.1.4.2
Parent bin: Protein modification > glycosylation > N-linked glycosylation > dolichol-phosphate-linked oligosaccharide precursor assembly
Child terms with annotated genes: Protein modification > glycosylation > N-linked glycosylation > dolichol-phosphate-linked oligosaccharide precursor assembly > ALG13-ALG14 UDP-N-acetylglucosamine transferase heterodimer > catalytic component ALG13 (2); Protein modification > glycosylation > N-linked glycosylation > dolichol-phosphate-linked oligosaccharide precursor assembly > ALG13-ALG14 UDP-N-acetylglucosamine transferase heterodimer > membrane-anchor component ALG14 (1)
